(4Z,7Z,10Z,13Z,16Z)-docosa-4,7,10,13,16-pentaenoate biosynthesis II (4-desaturase) in Scytosiphon promiscuus
Subsystem of 16bestgem Scytosiphon promiscuus MALE, a genome-scale metabolic model of Scytosiphon promiscuus. It holds 3 reactions and 6 genes.

- (7Z,10Z,13Z,16Z)-3-oxodocosatetraenoyl-CoA + NADPH + H+ => (3R,7Z,10Z,13Z,16Z)-3-hydroxydocosatetraenoyl-CoA + NADP+ in the cytosol. RXN-16112, encoded by (S_promiscuus_M_contig33_10379_1) or (S_promiscuus_M_contig5_14666_1).
- (3R,7Z,10Z,13Z,16Z)-3-hydroxydocosatetraenoyl-CoA => (2E,7Z,10Z,13Z,16Z)-docosapentaenoyl-CoA + H2O in the cytosol. RXN-16113, encoded by (S_promiscuus_M_contig9_18890_1) or (S_promiscuus_M_contig38_11619_1).
- (2E,7Z,10Z,13Z,16Z)-docosapentaenoyl-CoA + NADPH + H+ => adrenoyl-CoA + NADP+ in the cytosol. RXN-16114, encoded by (S_promiscuus_M_contig5_14626_1) or (S_promiscuus_M_contig3_9347_1).